Trehalose biosynthesis in Phytohabitans houttuyneae

Class: Glycan biosynthesis. Proteins placed by automatic annotation (unreviewed entries).

Member: trehalose-phosphatase (EC 3.1.3.12). Genes: Phou_047790 (A0A6V8KEU4)
  alpha,alpha-trehalose 6-phosphate + H2O = alpha,alpha-trehalose + phosphate [RHEA:23420]
Other members. Genes: Phou_000600 (A0A6V8JX88)
